spermine and spermidine degradation I

Organism: Rosa multiflora
Source: RmultifloraCyc enzyme list, placed on PMN pathways by enzyme name (computationally predicted pathway/genome database)

Steps:
1. acetyl-CoA + spermine => N1-acetylspermine + coenzyme A + H+ (EC 2.3.1.57; RXN-9939)
   no enzyme is linked to this step in the database
2. N1-acetylspermine + dioxygen + H2O => spermidine + 3-acetamidopropanal + hydrogen peroxide (EC 1.5.3.13; RXN-9940)
   no enzyme is linked to this step in the database
3. spermine + dioxygen + H2O => spermidine + 3-aminopropanal + hydrogen peroxide (EC 1.5.3.17, 1.5.3.16; RXN-9015)
   enzyme: spermine oxidase, encoded by RMU_SC0014904.1_G000002, RMU_SC0005363.1_G000049, RMU_SC0005725.1_G000006, RMU_SC0000879.1_G000007, RMU_SC0027677.1_G000003, RMU_SC0039313.1_G000001, RMU_SC0039399.1_G000001, RMU_SC0007593.1_G000009, RMU_SC0007827.1_G000001, RMU_SC0003633.1_G000002, RMU_SC0003805.1_G000012, RMU_CO8293681.1_G000001, RMU_SC0005227.1_G000004
4. acetyl-CoA + spermidine => N1-acetylspermidine + H+ + coenzyme A (EC 2.3.1.57; SPERMACTRAN-RXN)
   enzyme: diamine N-acetyltransferase, encoded by RMU_CO8195074.1_G000001, RMU_SC0004536.1_G000001, RMU_SC0004540.1_G000030
   follows step 2
5. N1-acetylspermidine + dioxygen + H2O => putrescine + 3-acetamidopropanal + hydrogen peroxide (EC 1.5.3.13, 1.5.3.17; RXN-12091)
   enzyme: N1-acetylspermidine oxidase, encoded by RMU_SC0014904.1_G000002, RMU_SC0005363.1_G000049, RMU_SC0005725.1_G000006, RMU_SC0000879.1_G000007, RMU_SC0027677.1_G000003, RMU_SC0039313.1_G000001, RMU_SC0039399.1_G000001, RMU_SC0007593.1_G000009, RMU_SC0007827.1_G000001, RMU_SC0003633.1_G000002, RMU_SC0003805.1_G000012, RMU_CO8293681.1_G000001, RMU_SC0005227.1_G000004

Genes (16): RMU_SC0014904.1_G000002, RMU_SC0005363.1_G000049, RMU_SC0005725.1_G000006, RMU_SC0000879.1_G000007, RMU_SC0027677.1_G000003, RMU_SC0039313.1_G000001, RMU_SC0039399.1_G000001, RMU_SC0007593.1_G000009, RMU_SC0007827.1_G000001, RMU_SC0003633.1_G000002, RMU_SC0003805.1_G000012, RMU_CO8293681.1_G000001, RMU_SC0005227.1_G000004, RMU_CO8195074.1_G000001, RMU_SC0004536.1_G000001, RMU_SC0004540.1_G000030

Identifier: PWY-6117
Synonyms: polyamine degradation I
Pathway class: Spermine and Spermidine Degradation
Expected taxonomic range: Opisthokonta; Apicomplexa
References: PMID 13678416, 16756494, 15221502, 17371265

Summary (from the reference record of this pathway):
General Background Polyamines such as spermine and spermidine are required for normal cellular function through their interaction with cellular macromolecules. They are critical regulators of cell growth, differentiation and death. Their metabolism is complex and many mechanisms regulate their levels to maintain polyamine homeostasis, including transcriptional, translational and post-translational regulation. Polyamine research has been of particular interest in the development of drugs to treat parasitic infections and cancer. Polyamines are found in all forms of life with the exception of the Methanobacteriales and Halobacteriales orders of archaea. In eukaryotic cells, the three polyamines spermine, spermidine and putrescine are biosynthesized from L-arginine (via L-ornithine) and L-methionine (see pathways spermine biosynthesis, spermidine biosynthesis I and putrescine biosynthesis III). Their degradation has been described as a retroconversion (or counter-conversion) of the biosynthetic process. Reviewed in [PMID 13678416] and [PMID 16756494]. Also see putrescine degradation III. About This Pathway In mammalian cells, the main mechanism for spermine and spermidine degradation involves the use of acetyl-CoA to convert them to N1-acetylated derivatives in the cytosol (a rate-limiting, or regulatory step) controlled by the inducible enzyme spermidine/spermine N1-acetyltransferase. This is followed by oxidation of the N1-acetylated derivatives in perosxisomes by a peroxisomal polyamine oxidase that has a preference for acetylated substrates. In addition, a cytosolic spermine oxidase degrades spermine to spermidine. The 3-aminopropanal formed in this reaction is an intermediate in β-alanine biosynthesis (see β-alanine biosynthesis I and β-alanine biosynthesis). The metabolic fate of 3-acetamidopropanal is unclear, although it may be metabolized within peroxisomes by aldehyde and alcohol dehydrogenases and may give rise to β-alanine via EC 3.5.1.21 (reviewed in [PMID 15221502]). Hydrogen peroxide may be degraded by peroxisomal catalase. In addition to their retroconversion to spermidine or putrescine, the N1-acetylated derivatives are also be exported from normal cells into the extracellular environment, as is putrescine. However, they are found in high concentration inside cancer cells, which links altered polyamine metabolism with carcinogenesis. This is an active field of research. The direct conversion of spermine to spermidine without acetylation, via spermine oxidase, is a more recent discovery and its significance to polyamine metabolism is under investigation. Reviewed in [PMID 13678416, 16756494] and [PMID 17371265].
